Organism: Davidia involucrata
Source: MapMan bin assignment (PLAZA 5.0)

EXO9 core (16):
Dinv02900, Dinv06003, Dinv12482, Dinv14260, Dinv18279, Dinv21284, Dinv26619, Dinv26740, Dinv27896, Dinv30994, Dinv31109, Dinv32549, Dinv32724, Dinv32970, Dinv39602, Dinv43889

Associated co-factor activities (24):
Dinv04441, Dinv25060, Dinv30321, Dinv28598, Dinv29629, Dinv33922, Dinv26473, Dinv12607, Dinv39713, Dinv04310, Dinv06849, Dinv05430, Dinv40201, Dinv04442, Dinv17597, Dinv33921, Dinv14699, Dinv33448, Dinv28311, Dinv20169, Dinv22125, Dinv36800, Dinv34860, Dinv27266

MapMan bin: RNA processing > RNA surveillance > exosome complex
Identifier: 16.4.1
Parent bin: RNA processing > RNA surveillance
Child terms with annotated genes: RNA processing > RNA surveillance > exosome complex > EXO9 core complex (16); RNA processing > RNA surveillance > exosome complex > associated co-factor activities (24)
